Organism: Musa acuminata
Source: MapMan bin assignment (PLAZA 5.0)

Genes assigned to this bin (4):
Ma03_g09030 Ma03_g25040 Ma05_g29280 Ma09_g16630

MapMan bin: Nutrient uptake > metal homeostasis > copper > regulation > copper homeostasis regulator (SPL7)
Identifier: 25.4.3.1.1
Parent bin: Nutrient uptake > metal homeostasis > copper > regulation
